Organism: Gloeothece citriformis PCC 7424. Proteins placed by automatic annotation (unreviewed entries).

Sub-pathway: agmatine from L-arginine
Step 1 of 1: arginine decarboxylase (EC 4.1.1.19). Genes: speA (PCC7424_4038, B7KL40)
  L-arginine + H(+) = agmatine + CO2 [RHEA:17641]

Pathway: agmatine biosynthesis (amine and polyamine biosynthesis) in Gloeothece citriformis PCC 7424.
